Urea cycle in Eubacterium limosum DSM 20543
Subsystem of AGORA2 Eubacterium limosum DSM 20543, a genome-scale metabolic model of Eubacterium limosum DSM 20543, version 2.01. It holds 6 reactions and 7 genes.

- Acetyl-CoA + L-glutamate -> N-acetyl-L-glutamate(2-) + Coenzyme A + proton in the cytosol. N-acetylglutamate synthase (EC 2.3.1.1), encoded by argJ [B2M23_RS17645].
- N(2)-acetyl-L-ornithine + Water <-> Acetate + Ornithine in the cytosol. Acetylornithine deacetylase, reversible (EC 3.5.1.14, 3.5.1.16), encoded by B2M23_RS06985 or B2M23_RS18870 or B2M23_RS04560.
- Carbamoyl phosphate + Ornithine <-> L-citrulline + proton + hydrogenphosphate in the cytosol. ornithine carbamoyltransferase (EC 2.1.3.3), encoded by ygeW [B2M23_RS18865] or argF [B2M23_RS00890].
- proton + Ornithine -> Carbon dioxide + Putrescine in the cytosol. Ornithine Decarboxylase (EC 4.1.1.17), no gene assigned.
- 2-acetamido-5-oxopentanoate + Nicotinamide adenine dinucleotide phosphate + hydrogenphosphate <-> N-acetyl-L-gamma-glutamyl phosphate(3-) + proton + Nicotinamide adenine dinucleotide phosphate - reduced in the cytosol. N-acetyl-g-glutamyl-phosphate reductase (EC 1.2.1.38), encoded by argC [B2M23_RS17640].
- L-Glutamate 5-semialdehyde -> 1-Pyrroline-5-carboxylate + Water + proton in the cytosol. L-Glutamate 5-Semialdehyde Dehydratase (Spontaneous), no gene assigned.

Genes: argJ, B2M23_RS06985, B2M23_RS18870, B2M23_RS04560, argC, ygeW, argF